One subsystem of KBase model GCF_001889105.1, a genome-scale metabolic model of Sinorhizobium americanum: 5 reactions and 10 genes.
The model file names no subsystems; reactions are grouped by the subsystem or pathway that their identifiers have in BiGG, VMH, KEGG or MetaCyc, so a group may be only a fragment of its pathway.

1. gamma-L-Glutamyl-L-cysteine:glycine ligase (ADP-forming), EC 6.3.2.3
   ATP + Glycine + gamma-Glutamylcysteine -> ADP + Phosphate + GSH + H+  (cytosol)
   Genes: SAMCFNEI73_RS01635 and SAMCFNEI73_RS26875

2. glutathione gamma-glutamylaminopeptidase, EC 2.3.2.2, 3.4.19.13
   H2O + GSH <-> L-Glutamate + Cys-Gly  (cytosol)
   Genes: SAMCFNEI73_RS24125

3. L-Glutamate:L-cysteine gamma-ligase (ADP-forming), EC 6.3.2.2
   ATP + L-Glutamate + L-Cysteine -> ADP + Phosphate + H+ + gamma-Glutamylcysteine  (cytosol)
   Genes: SAMCFNEI73_RS03855

4. L-cysteinylglycine dipeptidase, EC 3.4.11.1, 3.4.11.2, 3.4.11.23
   H2O + Cys-Gly <-> Glycine + L-Cysteine  (cytosol)
   Genes: (SAMCFNEI73_RS13035 and SAMCFNEI73_RS08055) or SAMCFNEI73_RS05800 or SAMCFNEI73_RS05250 or SAMCFNEI73_RS01055

5. glutathione:NADP+ oxidoreductase, EC 1.6.4.2, 1.8.1.7
   NADP + 2 GSH <-> NADPH + H+ + Oxidized glutathione  (cytosol)
   Genes: SAMCFNEI73_RS09990

Subsystem: Glutathione metabolism